Citrate cycle (TCA cycle) - Frankia casuarinae
KEGG pathway fra00020
Organism: Frankia casuarinae (Prokaryotes > Bacteria > Actinomycetota > Frankia)
Genes are placed on KEGG's reference pathway by orthology. The organism may not use every step.
Class: Metabolism > Carbohydrate metabolism

## Citrate cycle (TCA cycle, Krebs cycle) (module M00009, complete in this genome)
(1) Acetyl-CoA + Oxaloacetate <=> Citrate. Citrate + CoA <=> Acetyl-CoA + H2O + Oxaloacetate (R00351, EC 2.3.3.1). Catalysed by citrate synthase: Francci3_0081, Francci3_0083.
(2) Citrate <=> Isocitrate. Citrate <=> cis-Aconitate + H2O (R01325, EC 4.2.1.3). Catalysed by aconitate hydratase: Francci3_1312. Then: Isocitrate <=> cis-Aconitate + H2O (R01900, EC 4.2.1.3). Catalysed by aconitate hydratase: Francci3_1312. Alternatively: Citrate <=> Isocitrate (R01324, EC 4.2.1.3). Catalysed by aconitate hydratase: Francci3_1312.
(3) Isocitrate => 2-Oxoglutarate. Isocitrate + NADP+ <=> Oxalosuccinate + NADPH + H+ (R01899, EC 1.1.1.42). Catalysed by isocitrate dehydrogenase: Francci3_2203. Then: Oxalosuccinate <=> 2-Oxoglutarate + CO2 (R00268, EC 1.1.1.42). Catalysed by isocitrate dehydrogenase: Francci3_2203. Alternatively: Isocitrate + NADP+ <=> 2-Oxoglutarate + CO2 + NADPH + H+ (R00267, EC 1.1.1.42). Catalysed by isocitrate dehydrogenase: Francci3_2203.
(4) 2-Oxoglutarate + Enzyme N6-(lipoyl)lysine => [Dihydrolipoyllysine-residue succinyltransferase] S-succinyldihydrolipoyllysine. 2-Oxoglutarate + Thiamin diphosphate <=> 3-Carboxy-1-hydroxypropyl-ThPP + CO2 (R00621, EC 1.2.4.2). Catalysed by multifunctional 2-oxoglutarate metabolism enzyme: Francci3_3748. Then: 3-Carboxy-1-hydroxypropyl-ThPP + Enzyme N6-(lipoyl)lysine <=> [Dihydrolipoyllysine-residue succinyltransferase] S-succinyldihydrolipoyllysine + Thiamin diphosphate (R03316, EC 1.2.4.2). Catalysed by multifunctional 2-oxoglutarate metabolism enzyme: Francci3_3748. Alternatively: 2-Oxoglutarate + Enzyme N6-(lipoyl)lysine <=> [Dihydrolipoyllysine-residue succinyltransferase] S-succinyldihydrolipoyllysine + CO2 (R01700, EC 1.2.4.2). Catalysed by multifunctional 2-oxoglutarate metabolism enzyme: Francci3_3748.
(5) [Dihydrolipoyllysine-residue succinyltransferase] S-succinyldihydrolipoyllysine <=> Succinyl-CoA + Enzyme N6-(dihydrolipoyl)lysine. Succinyl-CoA + Enzyme N6-(dihydrolipoyl)lysine <=> CoA + [Dihydrolipoyllysine-residue succinyltransferase] S-succinyldihydrolipoyllysine (R02570, EC 2.3.1.61). Catalysed by multifunctional 2-oxoglutarate metabolism enzyme: Francci3_3748.
(6) Enzyme N6-(dihydrolipoyl)lysine <=> Enzyme N6-(lipoyl)lysine. Enzyme N6-(dihydrolipoyl)lysine + NAD+ <=> Enzyme N6-(lipoyl)lysine + NADH + H+ (R07618, EC 1.8.1.4). Catalysed by dihydrolipoyl dehydrogenase: Francci3_3134.
Alternative to steps 4-5: 2-Oxoglutarate <=> Succinyl-CoA. 2 Reduced ferredoxin + Succinyl-CoA + CO2 + 2 H+ <=> 2 Oxidized ferredoxin + 2-Oxoglutarate + CoA (R01197, EC 1.2.7.11, 1.2.7.3). Catalysed by 2-oxoglutarate/2-oxoacid ferredoxin oxidoreductase subunit alpha: Francci3_4474, Francci3_0555; 2-oxoglutarate/2-oxoacid ferredoxin oxidoreductase subunit beta: Francci3_0554, Francci3_4473.
(7) Succinyl-CoA <=> Succinate. ATP + Succinate + CoA <=> ADP + Orthophosphate + Succinyl-CoA (R00405, EC 6.2.1.5). Catalysed by succinyl-CoA synthetase alpha subunit: Francci3_0652; succinyl-CoA synthetase beta subunit: Francci3_0651.
(8) Succinate <=> Fumarate. Quinone + Succinate <=> Hydroquinone + Fumarate (R02164, EC 1.3.5.1). Catalysed by succinate dehydrogenase flavoprotein subunit: Francci3_3466, Francci3_0679; succinate dehydrogenase iron-sulfur subunit: Francci3_3467, Francci3_0678; succinate dehydrogenase cytochrome b subunit: Francci3_3465, Francci3_0681; succinate dehydrogenase membrane anchor subunit: Francci3_0680.
(9) Fumarate <=> (S)-Malate. (S)-Malate <=> Fumarate + H2O (R01082, EC 4.2.1.2). Catalysed by fumarate hydratase, class II: Francci3_3882.
(10) (S)-Malate <=> Oxaloacetate. (S)-Malate + NAD+ <=> Oxaloacetate + NADH + H+ (R00342, EC 1.1.1.37). Catalysed by malate dehydrogenase: Francci3_3441.

## Pyruvate oxidation, pyruvate => acetyl-CoA (module M00307, complete in this genome)
(1) Pyruvate + Thiamin diphosphate => 2-(alpha-Hydroxyethyl)thiamine diphosphate. Pyruvate + Thiamin diphosphate <=> 2-(alpha-Hydroxyethyl)thiamine diphosphate + CO2 (R00014, EC 1.2.4.1). Catalysed by pyruvate dehydrogenase E1 component: Francci3_1895, Francci3_3057.
(2) 2-(alpha-Hydroxyethyl)thiamine diphosphate + Enzyme N6-(lipoyl)lysine <=> [Dihydrolipoyllysine-residue acetyltransferase] S-acetyldihydrolipoyllysine + Thiamin diphosphate (R03270, EC 1.2.4.1). Catalysed by pyruvate dehydrogenase E1 component: Francci3_1895, Francci3_3057.
(3) [Dihydrolipoyllysine-residue acetyltransferase] S-acetyldihydrolipoyllysine <=> Acetyl-CoA + Enzyme N6-(dihydrolipoyl)lysine. Acetyl-CoA + Enzyme N6-(dihydrolipoyl)lysine <=> CoA + [Dihydrolipoyllysine-residue acetyltransferase] S-acetyldihydrolipoyllysine (R02569, EC 2.3.1.12). Catalysed by pyruvate dehydrogenase E2 component (dihydrolipoyllysine-residue acetyltransferase): Francci3_3135.
Alternative to steps 1-3: Pyruvate => Acetyl-CoA. Pyruvate + CoA + NAD+ <=> Acetyl-CoA + CO2 + NADH + H+ (R00209, EC 1.2.1.104). Catalysed by pyruvate dehydrogenase E1 component: Francci3_1895, Francci3_3057; dihydrolipoyl dehydrogenase: Francci3_3134; pyruvate dehydrogenase E2 component (dihydrolipoyllysine-residue acetyltransferase): Francci3_3135. Alternatively: 2 Reduced ferredoxin + Acetyl-CoA + CO2 + 2 H+ <=> 2 Oxidized ferredoxin + Pyruvate + CoA (R01196, EC 1.2.7.1, 1.2.7.11). Catalysed by pyruvate ferredoxin oxidoreductase gamma subunit: Francci3_3248; 2-oxoglutarate/2-oxoacid ferredoxin oxidoreductase subunit alpha: Francci3_4474, Francci3_0555; 2-oxoglutarate/2-oxoacid ferredoxin oxidoreductase subunit beta: Francci3_0554, Francci3_4473; pyruvate-ferredoxin/flavodoxin oxidoreductase: Francci3_2027. Alternatively: Pyruvate + CoA + Oxidized flavodoxin <=> Acetyl-CoA + CO2 + Reduced flavodoxin (R10866, EC 1.2.8.1). Catalysed by pyruvate-ferredoxin/flavodoxin oxidoreductase: Francci3_2027.
(4) Enzyme N6-(dihydrolipoyl)lysine <=> Enzyme N6-(lipoyl)lysine. Reaction R07618 (Francci3_3134), as in step 6 of module M00009.

## Further reactions
Oxaloacetate => Phosphoenolpyruvate. GTP + Oxaloacetate <=> GDP + Phosphoenolpyruvate + CO2 (R00431, EC 4.1.1.32). Catalysed by phosphoenolpyruvate carboxykinase (GTP): Francci3_3897.
Oxaloacetate => Phosphoenolpyruvate. ITP + Oxaloacetate <=> IDP + Phosphoenolpyruvate + CO2 (R00726, EC 4.1.1.32). Catalysed by phosphoenolpyruvate carboxykinase (GTP): Francci3_3897.
Pyruvate => Oxaloacetate. ATP + Pyruvate + HCO3- <=> ADP + Orthophosphate + Oxaloacetate (R00344, EC 6.4.1.1). Catalysed by pyruvate carboxylase: Francci3_0317.

## Modules complete in this genome
Citrate cycle, first carbon oxidation, oxaloacetate => 2-oxoglutarate (M00010)
Citrate cycle, second carbon oxidation, 2-oxoglutarate => oxaloacetate (M00011)
Gluconeogenesis, oxaloacetate => fructose-6P (M00003)
Citrate cycle (TCA cycle, Krebs cycle) (M00009)
Pyruvate oxidation, pyruvate => acetyl-CoA (M00307)
